Bacterial secretion system - Sodalis ligni
KEGG pathway slig03070
Organism: Sodalis ligni (Prokaryotes > Bacteria > Enterobacteria > Sodalis)
The steps and any description are KEGG's general ones. This genome's genes are matched to them by orthology.
Class: Environmental Information Processing > Membrane transport

Gram-negative bacteria secrete a wide range of proteins whose functions include biogenesis of organelles, such as pilli and flagella, nutrient acquisition, virulence, and efflux of drugs and other toxins. Six distinct secretion systems have been shown to mediate protein export through the inner and outer membranes of Gram-negative bacteria. These pathways are highly conserved throughout the Gram-negative bacterial species. In Gram-positive bacteria, secreted proteins are commonly translocated across the single membrane by the Sec pathway or the two-arginine (Tat) pathway.

## Genes
* tolC (GTU79_03700): outer membrane channel protein TolC [K12340]
* sctQ (GTU79_25445): type III secretion system cytoplasmic ring protein SctQ [K03225]
* secD (GTU79_06650): protein translocase subunit SecD [K03072]
* secF (GTU79_06655): protein translocase subunit SecF [K03074]
* secE (GTU79_28245): preprotein translocase subunit SecE [K03073]
* secG (GTU79_23725): preprotein translocase subunit SecG [K03075]
* secY (GTU79_02660): preprotein translocase subunit SecY [K03076]
* yajC (GTU79_06645): preprotein translocase subunit YajC [K03210]
* yidC (GTU79_29960): membrane protein insertase YidC [K03217]
* secA (GTU79_23125): preprotein translocase subunit SecA [K03070; EC 7.4.2.8]
* secM (GTU79_23130): secA translation cis-regulator SecM [K13301]
* ftsY (GTU79_00965): signal recognition particle-docking protein FtsY [K03110]
* secB (GTU79_28745): protein-export chaperone SecB [K03071]
* ffh (GTU79_22355): signal recognition particle protein [K03106; EC 3.6.5.4]
* tatA (GTU79_01220): Sec-independent protein translocase subunit TatA [K03116]
* tatC (GTU79_01230): Sec-independent protein translocase subunit TatC [K03118]
* tatE (GTU79_07300): twin-arginine translocase subunit TatE [K03425]
* GTU79_16830: lytic transglycosylase domain-containing protein [K03194]
* GTU79_24470: lytic transglycosylase domain-containing protein [K03194]
* GTU79_16835: TrbC/VirB2 family protein [K03197]
* GTU79_24475: TrbC/VirB2 family protein [K03197]
* GTU79_16845: type IV secretion system protein [K03200]
* GTU79_24485: type IV secretion system protein [K03200]
* virB9 (GTU79_16900): P-type conjugative transfer protein VirB9 [K03204]
* virB9 (GTU79_24540): P-type conjugative transfer protein VirB9 [K03204]
* GTU79_16895: type IV secretion system protein [K03203]
* GTU79_24535: type IV secretion system protein [K03203]
* GTU79_16905: TrbI/VirB10 family protein [K03195]
* GTU79_24545: TrbI/VirB10 family protein [K03195]
* GTU79_16840: VirB3 family type IV secretion system protein [K03199; EC 7.4.2.8]
* virB11 (GTU79_16910): P-type DNA transfer ATPase VirB11 [K03196; EC 7.4.2.8]
* virB11 (GTU79_24550): P-type DNA transfer ATPase VirB11 [K03196; EC 7.4.2.8]
* tssI (GTU79_01660): type VI secretion system tip protein VgrG [K11904]
* vgrG (GTU79_28560): type VI secretion system tip protein VgrG [K11904]
* GTU79_01625: type VI secretion system tube protein Hcp [K11903]
* GTU79_28570: Hcp family type VI secretion system effector [K11903]
* tssJ (GTU79_01595): type VI secretion system lipoprotein TssJ [K11906]
* tssJ (GTU79_28510): type VI secretion system lipoprotein TssJ [K11906]
* tssM (GTU79_01610): type VI secretion system membrane subunit TssM [K11891]
* GTU79_28530: type VI secretion protein VasK [K11891]
* icmH (GTU79_01605): type IVB secretion system protein IcmH/DotU [K11892]
* tssL (GTU79_28580): type VI secretion system protein TssL, short form [K11892]
* tssH (GTU79_28565): type VI secretion system ATPase TssH [K11907]
